Pyrimidine metabolism - Bordetella bronchiseptica S798
KEGG pathway bbx00240
Organism: Bordetella bronchiseptica S798 (Prokaryotes > Bacteria > Betaproteobacteria > Bordetella)
Derived from the reference map by orthology, which does not show that the pathway is active here.
Class: Metabolism > Nucleotide metabolism

Pyrimidine deoxyribonucleotide biosynthesis, UDP => dTTP (module M00938, complete in this genome):
Step 1: UDP => dUDP. dUDP + Thioredoxin disulfide + H2O <=> Thioredoxin + UDP (R02018, EC 1.17.4.1). Catalysed by ribonucleoside-diphosphate reductase alpha chain: nrdA (BBS798_4153); ribonucleoside-diphosphate reductase beta chain: nrdB (BBS798_4154).
Step 2: dUDP <=> dUTP. ATP + dUDP <=> ADP + dUTP (R02331, EC 2.7.4.6). Catalysed by nucleoside-diphosphate kinase: ndk (BBS798_3011).
Step 3: dUTP => dUMP. dUTP + H2O <=> dUMP + Diphosphate (R02100, EC 3.6.1.23). Catalysed by dUTP diphosphatase: dut (BBS798_2063).
Step 4: dUMP => dTMP. dUMP + 5,10-Methylenetetrahydrofolate <=> Dihydrofolate + dTMP (R02101, EC 2.1.1.45). Catalysed by thymidylate synthase: thyA (BBS798_0845).
Step 5: dTMP => dTDP. ATP + dTMP <=> ADP + dTDP (R02094, EC 2.7.4.9). Catalysed by dTMP kinase: tmk (BBS798_2467).
Step 6: dTDP <=> dTTP. ATP + dTDP <=> ADP + dTTP (R02093, EC 2.7.4.6). Catalysed by nucleoside-diphosphate kinase: ndk.

Pyrimidine ribonucleotide biosynthesis, UMP => UDP/UTP,CDP/CTP (module M00052, complete in this genome):
Step 1: UMP <=> UDP. ATP + UMP <=> ADP + UDP (R00158, EC 2.7.4.22). Catalysed by uridylate kinase: pyrH (BBS798_2437).
Step 2: UDP <=> UTP. ATP + UDP <=> ADP + UTP (R00156, EC 2.7.4.6). Catalysed by nucleoside-diphosphate kinase: ndk.
Step 3: UTP => CTP. ATP + UTP + Ammonia <=> ADP + Orthophosphate + CTP (R00571, EC 6.3.4.2). Catalysed by CTP synthase: pyrG (BBS798_3486). Alternatively: ATP + UTP + L-Glutamine + H2O <=> ADP + Orthophosphate + CTP + L-Glutamate (R00573, EC 6.3.4.2). Catalysed by CTP synthase: pyrG.
Step 4: CTP <=> CDP. ATP + CDP <=> ADP + CTP (R00570, EC 2.7.4.6). Catalysed by nucleoside-diphosphate kinase: ndk.

Deoxyribonucleotide biosynthesis, ADP/GDP/CDP/UDP => dATP/dGTP/dCTP/dUTP (module M00053, complete in this genome):
Step 1: ADP => dADP. dADP + Thioredoxin disulfide + H2O <=> Thioredoxin + ADP (R02017, EC 1.17.4.1). Catalysed by ribonucleoside-diphosphate reductase alpha chain: nrdA; ribonucleoside-diphosphate reductase beta chain: nrdB.
Step 2: dADP => dATP. ATP + dADP <=> ADP + dATP (R01137, EC 2.7.4.6). Catalysed by nucleoside-diphosphate kinase: ndk.
Step 3: New starting compound: GDP => dGDP. dGDP + Thioredoxin disulfide + H2O <=> GDP + Thioredoxin (R02019, EC 1.17.4.1). Catalysed by ribonucleoside-diphosphate reductase alpha chain: nrdA; ribonucleoside-diphosphate reductase beta chain: nrdB.
Step 4: dGDP => dGTP. ATP + dGDP <=> ADP + dGTP (R01857, EC 2.7.4.6). Catalysed by nucleoside-diphosphate kinase: ndk.
Step 5: New starting compound: CDP => dCDP. dCDP + Thioredoxin disulfide + H2O <=> Thioredoxin + CDP (R02024, EC 1.17.4.1). Catalysed by ribonucleoside-diphosphate reductase alpha chain: nrdA; ribonucleoside-diphosphate reductase beta chain: nrdB.
Step 6: dCDP <=> dCTP. ATP + dCDP <=> ADP + dCTP (R02326, EC 2.7.4.6). Catalysed by nucleoside-diphosphate kinase: ndk.
Step 7: New starting compound: UDP => dUDP. Reaction R02018 (nrdA, nrdB), as in step 1 of module M00938.
Step 8: dUDP <=> dUTP. Reaction R02331 (ndk), as in step 2 of module M00938.

De novo pyrimidine biosynthesis, glutamine (+ PRPP) => UMP (module M00051, partly present):
Step 1: L-Glutamine => Carbamoyl phosphate. 2 ATP + L-Glutamine + HCO3- + H2O <=> 2 ADP + Orthophosphate + L-Glutamate + Carbamoyl phosphate (R00575, EC 6.3.5.5). Catalysed by carbamoyl-phosphate synthase large subunit: carB (BBS798_1409); carbamoyl-phosphate synthase small subunit: carA (BBS798_1408).
Step 2: Carbamoyl phosphate => N-Carbamoyl-L-aspartate. Carbamoyl phosphate + L-Aspartate <=> Orthophosphate + N-Carbamoyl-L-aspartate (R01397, EC 2.1.3.2). Catalysed by aspartate carbamoyltransferase catalytic subunit: pyrB (BBS798_1960), pyrB (BBS798_4180).
Step 3: N-Carbamoyl-L-aspartate <=> (S)-Dihydroorotate. (S)-Dihydroorotate + H2O <=> N-Carbamoyl-L-aspartate (R01993, EC 3.5.2.3). Catalysed by dihydroorotase: pyrC (BBS798_3986), pyrC (BBS798_4179).
Step 4: (S)-Dihydroorotate <=> Orotate. (S)-Dihydroorotate + Quinone <=> Orotate + Hydroquinone (R01868, EC 1.3.5.2). Catalysed by dihydroorotate dehydrogenase: pyrD (BBS798_3768).
Step 5: Orotate + 5-Phospho-alpha-D-ribose 1-diphosphate <=> Orotidine 5'-phosphate. Orotidine 5'-phosphate + Diphosphate <=> Orotate + 5-Phospho-alpha-D-ribose 1-diphosphate (R01870, EC 2.4.2.10). Catalysed by orotate phosphoribosyltransferase: pyrE (BBS798_4310).
Step 6: Orotidine 5'-phosphate => UMP. Orotidine 5'-phosphate <=> UMP + CO2 (R00965, EC 4.1.1.23). Catalysed by orotidine-5'-phosphate decarboxylase: pyrF (BBS798_0929).

Pyrimidine degradation, uracil => beta-alanine, thymine => 3-aminoisobutanoate (module M00046, partly present):
Step 1: Uracil <=> 5,6-Dihydrouracil. Reaction R00978 or R00977. No gene is listed for this step.
Step 2: 5,6-Dihydrouracil <=> 3-Ureidopropionate. 5,6-Dihydrouracil + H2O <=> 3-Ureidopropionate (R02269, EC 3.5.2.2). Catalysed by dihydropyrimidinase: BBS798_1305.
Step 3: 3-Ureidopropionate => beta-Alanine. 3-Ureidopropionate + H2O <=> beta-Alanine + CO2 + Ammonia (R00905, EC 3.5.1.6). Catalysed by beta-ureidopropionase / N-carbamoyl-L-amino-acid hydrolase: amaB (BBS798_0671), BBS798_1489, BBS798_1778, amaB (BBS798_2271), amaB (BBS798_2478), BBS798_4507.
Step 4: New starting compound: Thymine <=> (R)-5,6-Dihydrothymine. Reaction R01415 or R11026. No gene is listed for this step.
Step 5: (R)-5,6-Dihydrothymine <=> (R)-3-Ureidoisobutyrate. (R)-5,6-Dihydrothymine + H2O <=> (R)-3-Ureidoisobutyrate (R03055, EC 3.5.2.2). Catalysed by dihydropyrimidinase: BBS798_1305.
Step 6: (R)-3-Ureidoisobutyrate => (R)-3-Amino-2-methylpropanoate. (R)-3-Ureidoisobutyrate + H2O <=> (R)-3-Amino-2-methylpropanoate + CO2 + Ammonia (R04666, EC 3.5.1.6). Catalysed by beta-ureidopropionase / N-carbamoyl-L-amino-acid hydrolase: amaB, BBS798_1489, BBS798_1778, BBS798_4507.

Pyrimidine degradation, uracil => 3-hydroxypropanoate (module M00939, partly present):
Step 1: Uracil => (Z)-3-Ureidoacrylate peracid. Reaction R09936. No gene is listed for this step.
Step 2: (Z)-3-Ureidoacrylate peracid => (Z)-3-Peroxyaminoacrylate. (Z)-3-Ureidoacrylate peracid + H2O <=> (Z)-3-Peroxyaminoacrylate + Carbamate (R09947, EC 3.5.1.110). Catalysed by ureidoacrylate peracid hydrolase: BBS798_0694, BBS798_4142.
Step 3: (Z)-3-Peroxyaminoacrylate => Aminoacrylate. Reaction R09982. No gene is listed for this step.
Step 4: Aminoacrylate => 3-Oxopropanoate. Aminoacrylate + H2O <=> 3-Oxopropanoate + Ammonia (R09983, EC 3.5.1.-). Catalysed by aminoacrylate hydrolase: bioH (BBS798_1647).
Step 5: 3-Oxopropanoate => 3-Hydroxypropanoate. 3-Hydroxypropanoate + NADP+ <=> 3-Oxopropanoate + NADPH + H+ (R09289, EC 1.1.1.-). Catalysed by 3-hydroxypropanoate dehydrogenase: BBS798_3084.

Further reactions:
- Uracil => UMP. UMP + Diphosphate <=> Uracil + 5-Phospho-alpha-D-ribose 1-diphosphate (R00966, EC 2.4.2.9). Catalysed by uracil phosphoribosyltransferase: upp (BBS798_1327).
- UMP => Uridine. UMP + H2O <=> Uridine + Orthophosphate (R00963, EC 3.1.3.5). Catalysed by 5'-nucleotidase: BBS798_0429; 5'/3'-nucleotidase: surE (BBS798_2850).
- dUMP => dUDP. ATP + dUMP <=> ADP + dUDP (R02098, EC 2.7.4.9). Catalysed by dTMP kinase: tmk.
- dUMP => Deoxyuridine. dUMP + H2O <=> Deoxyuridine + Orthophosphate (R02102, EC 3.1.3.5). Catalysed by 5'-nucleotidase: BBS798_0429; 5'/3'-nucleotidase: surE.
- dTMP => Thymidine. dTMP + H2O <=> Thymidine + Orthophosphate (R01569, EC 3.1.3.5). Catalysed by 5'-nucleotidase: BBS798_0429; 5'/3'-nucleotidase: surE.
- dTTP => dTMP. dTTP + H2O <=> dTMP + Diphosphate (R11323, EC 3.6.1.-). Catalysed by nucleoside triphosphate pyrophosphatase: maf (BBS798_1766).
- Ureidoacrylate => Aminoacrylate + Carbamate. Ureidoacrylate + H2O <=> Aminoacrylate + Carbamate (R09980, EC 3.5.1.110). Catalysed by ureidoacrylate peracid hydrolase: BBS798_0694, BBS798_4142.
- UTP => UMP. UTP + H2O <=> UMP + Diphosphate (R00662, EC 3.6.1.-). Catalysed by nucleoside triphosphate pyrophosphatase: maf.
- CTP => CMP. CTP + H2O <=> CMP + Diphosphate (R00515, EC 3.6.1.-). Catalysed by nucleoside triphosphate pyrophosphatase: maf.
- CMP => Cytidine. CMP + H2O <=> Cytidine + Orthophosphate (R00511, EC 3.1.3.5). Catalysed by 5'-nucleotidase: BBS798_0429; 5'/3'-nucleotidase: surE.
- CMP <=> CDP. ATP + CMP <=> ADP + CDP (R00512, EC 2.7.4.25). Catalysed by CMP/dCMP kinase: cmk (BBS798_3300).
- dCMP => Deoxycytidine. dCMP + H2O <=> Deoxycytidine + Orthophosphate (R01664, EC 3.1.3.5). Catalysed by 5'-nucleotidase: BBS798_0429; 5'/3'-nucleotidase: surE.
- dCMP <=> dCDP. ATP + dCMP <=> ADP + dCDP (R01665, EC 2.7.4.25). Catalysed by CMP/dCMP kinase: cmk.
- 2'-Deoxy-5-hydroxymethylcytidine-5'-diphosphate => 2'-Deoxy-5-hydroxymethylcytidine-5'-triphosphate. 2'-Deoxy-5-hydroxymethylcytidine-5'-diphosphate + ATP <=> 2'-Deoxy-5-hydroxymethylcytidine-5'-triphosphate + ADP (R00139, EC 2.7.4.6). Catalysed by nucleoside-diphosphate kinase: ndk.
- dCTP => dUTP. dCTP + H2O <=> dUTP + Ammonia (R02325, EC 3.5.4.13). Catalysed by dCTP deaminase: dcd (BBS798_0818).
- 3'-UMP => Uridine. 3'-UMP + H2O <=> Uridine + Orthophosphate (R01877, EC 3.1.3.6). Catalysed by 5'/3'-nucleotidase: surE.
- 3'-CMP => Cytidine. 3'-CMP + H2O <=> Cytidine + Orthophosphate (R02370, EC 3.1.3.6). Catalysed by 5'/3'-nucleotidase: surE.

Modules complete in this genome:
- Pyrimidine ribonucleotide biosynthesis, UMP => UDP/UTP,CDP/CTP (M00052)
- Deoxyribonucleotide biosynthesis, ADP/GDP/CDP/UDP => dATP/dGTP/dCTP/dUTP (M00053)
- Pyrimidine deoxyribonucleotide biosynthesis, UDP => dTTP (M00938)
